A KEGG organism pathway
Organism: Staphylococcus warneri (Prokaryotes > Bacteria > Bacilli > Staphylococcus)
Projected from a reference pathway through KEGG orthologs, so not all of it need apply to this organism.

Reaction sequence 1 (genes listed for only part of it):
1) Acetyl-CoA <=> Acetoacetyl-CoA. 2 Acetyl-CoA <=> CoA + Acetoacetyl-CoA (R00238, EC 2.3.1.9). Catalysed by acetyl-CoA C-acetyltransferase: A284_11470.
2) Acetoacetyl-CoA + Acetyl-CoA => (S)-3-Hydroxy-3-methylglutaryl-CoA. (S)-3-Hydroxy-3-methylglutaryl-CoA + CoA <=> Acetyl-CoA + H2O + Acetoacetyl-CoA (R01978, EC 2.3.3.10). Catalysed by hydroxymethylglutaryl-CoA synthase: A284_01730.
3) (S)-3-Hydroxy-3-methylglutaryl-CoA => Acetoacetate + Acetyl-CoA. Reaction R01360. No gene is listed for this step.
4) Acetoacetate <=> (R)-3-Hydroxybutanoate. (R)-3-Hydroxybutanoate + NAD+ <=> Acetoacetate + NADH + H+ (R01361, EC 1.1.1.30). Catalysed by 3-hydroxybutyrate dehydrogenase: A284_02570.
5) From the product of step 3: Acetoacetate => Acetone. Reaction R01366. No gene is listed for this step.

Further reactions:
* 4-Aminobutanoate <=> Succinate semialdehyde. 4-Aminobutanoate + 2-Oxoglutarate <=> Succinate semialdehyde + L-Glutamate (R01648, EC 2.6.1.19). Catalysed by 4-aminobutyrate aminotransferase: A284_01480.
* Propan-2-ol <=> Acetone. Propan-2-ol + NAD+ <=> Acetone + NADH + H+ (R10703, EC 1.1.1.-). Catalysed by alcohol dehydrogenase: A284_01780.
* Succinate <=> Fumarate. Quinone + Succinate <=> Hydroquinone + Fumarate (R02164, EC 1.3.5.1). Catalysed by succinate dehydrogenase flavoprotein subunit: sdhA (A284_08130); succinate dehydrogenase iron-sulfur subunit: sdhB (A284_08125); succinate dehydrogenase cytochrome b subunit: A284_08135.
* Pyruvate => Acetyl-CoA. Acetyl-CoA + Formate <=> CoA + Pyruvate (R00212, EC 2.3.1.54). Catalysed by formate C-acetyltransferase: A284_00780.
* Pyruvate => (S)-2-Acetolactate. (S)-2-Acetolactate + CO2 <=> 2 Pyruvate (R00226, EC 2.2.1.6). Catalysed by acetolactate synthase I/II/III large subunit: A284_01505, A284_04170; acetolactate synthase I/III small subunit: A284_04165.
* (S)-2-Acetolactate => (R)-Acetoin. (S)-2-Acetolactate <=> (R)-Acetoin + CO2 (R02948, EC 4.1.1.5). Catalysed by acetolactate decarboxylase: A284_01510.
* (R)-Acetoin <=> (R,R)-Butane-2,3-diol. (R,R)-Butane-2,3-diol + NAD+ <=> (R)-Acetoin + NADH + H+ (R02946, EC 1.1.1.4). Catalysed by (R,R)-butanediol dehydrogenase / meso-butanediol dehydrogenase / diacetyl reductase: A284_11700; meso-butanediol dehydrogenase / (S,S)-butanediol dehydrogenase / diacetyl reductase: A284_01180, A284_02215.
* Diacetyl => (R)-Acetoin. (R)-Acetoin + NAD+ <=> Diacetyl + NADH + H+ (R02855, EC 1.1.1.303). Catalysed by (R,R)-butanediol dehydrogenase / meso-butanediol dehydrogenase / diacetyl reductase: A284_11700; meso-butanediol dehydrogenase / (S,S)-butanediol dehydrogenase / diacetyl reductase: A284_01180, A284_02215.
* Diacetyl => (S)-Acetoin. Diacetyl + NADH + H+ <=> (S)-Acetoin + NAD+ (R09078, EC 1.1.1.304). Catalysed by meso-butanediol dehydrogenase / (S,S)-butanediol dehydrogenase / diacetyl reductase: A284_01180, A284_02215.
* (S)-Acetoin <=> (S,S)-Butane-2,3-diol. (S,S)-Butane-2,3-diol + NAD+ <=> (S)-Acetoin + NADH + H+ (R03707, EC 1.1.1.76). Catalysed by meso-butanediol dehydrogenase / (S,S)-butanediol dehydrogenase / diacetyl reductase: A284_01180, A284_02215.
* Pyruvate => Acetyl-CoA. 2 Reduced ferredoxin + Acetyl-CoA + CO2 + 2 H+ <=> 2 Oxidized ferredoxin + Pyruvate + CoA (R01196, EC 1.2.7.11). Catalysed by 2-oxoglutarate/2-oxoacid ferredoxin oxidoreductase subunit alpha: A284_07175; 2-oxoglutarate/2-oxoacid ferredoxin oxidoreductase subunit beta: A284_07170.
* (S)-3-Hydroxybutanoyl-CoA <=> Acetoacetyl-CoA. (S)-3-Hydroxybutanoyl-CoA + NADP+ <=> Acetoacetyl-CoA + NADPH + H+ (R01976, EC 1.1.1.157). Catalysed by 3-hydroxybutyryl-CoA dehydrogenase: A284_00590.
* meso-2,3-Butanediol <=> (S)-Acetoin. meso-2,3-Butanediol + NAD+ <=> (S)-Acetoin + NADH + H+ (R10504, EC 1.1.1.-). Catalysed by (R,R)-butanediol dehydrogenase / meso-butanediol dehydrogenase / diacetyl reductase: A284_11700.
* meso-2,3-Butanediol <=> (R)-Acetoin. meso-2,3-Butanediol + NAD+ <=> (R)-Acetoin + NADH + H+ (R10505, EC 1.1.1.-). Catalysed by meso-butanediol dehydrogenase / (S,S)-butanediol dehydrogenase / diacetyl reductase: A284_01180, A284_02215.

The pathway described above: Butanoate metabolism - Staphylococcus warneri
KEGG pathway swa00650
Class: Metabolism > Carbohydrate metabolism
